Organism: Triticum aestivum
Source: MapMan bin assignment (PLAZA 5.0)

Genes assigned to this bin (10):
- LOC123184512 (arginine decarboxylase-like)
- LOC123175618 (arginine decarboxylase)
- LOC123179826 (arginine decarboxylase)
- LOC123172421 (arginine decarboxylase)
- LOC100682517 (arginine decarboxylase 1)
- LOC123103280 (arginine decarboxylase-like)
- TraesCS7D03G0143500
- LOC123051308 (arginine decarboxylase-like)
- LOC123088184 (arginine decarboxylase 1)
- TraesCS3D03G1196700

MapMan bin: Polyamine metabolism > putrescine biosynthesis > plastidial/nuclear pathway > arginine decarboxylase
Identifier: 8.1.1.1
Parent bin: Polyamine metabolism > putrescine biosynthesis > plastidial/nuclear pathway
